Glycine cleavage in Eubacterium callanderi KIST612

Genome GCF_000152245.2 (Clostridia); 3 of 5 orthologous groups present.

- GcvT, Glycine cleavage system protein T (aminomethyltransferase) (COG0404; EC 2.1.2.10): ELI_RS01170 (WP_123876021.1, 337 aa)
  N(6)-[(R)-S(8)-aminomethyldihydrolipoyl]-L-lysyl-[protein] + (6S)-5,6,7,8-tetrahydrofolate = N(6)-[(R)-dihydrolipoyl]-L-lysyl-[protein] + (6R)-5,10-methylene-5,6,7,8-tetrahydrofolate + NH4(+)
- GcvH, Glycine cleavage system protein H (lipoate-binding) (COG0509): ELI_RS01050 (WP_013378585.1, 282 aa), ELI_RS01660 (WP_013378717.1, 126 aa), ELI_RS07590 (WP_013380032.1, 282 aa)
- Lpd, Dihydrolipoyl dehydrogenase (COG1249; EC 1.8.1.4): ELI_RS00095 (WP_013378381.1, 465 aa), ELI_RS01655 (WP_013378716.1, 457 aa), ELI_RS04945 (WP_013379434.1, 474 aa), ELI_RS12575 (WP_013381164.1, 418 aa), ELI_RS16865 (WP_013382021.1, 454 aa)
  N(6)-[(R)-dihydrolipoyl]-L-lysyl-[protein] + NAD(+) = N(6)-[(R)-lipoyl]-L-lysyl-[protein] + NADH + H(+)
Not found in this genome: GcvP1 (COG0403), GcvP2 (COG1003)
